Glycolysis/gluconeogenesis in Megamonas rupellensis DSM 19944
Subsystem of AGORA2 Megamonas rupellensis DSM 19944, a genome-scale metabolic model of Megamonas rupellensis DSM 19944, version 2.01. It holds 29 reactions and 29 genes.
Reactions are grouped by the subsystem they have in other AGORA2 strains.

- H2O + Salicin 6-phosphate => 2-(Hydroxymethyl)phenol + D-Glucose 6-phosphate in the cytoplasm. 6-phospho-beta-glucosidase (EC 3.2.1.86), encoded by F553_RS0109795. MetaNetX MNXR68225.
- D-Glucose 6-phosphate <=> beta-D-glucose 6-phosphate in the cytoplasm. alpha-D-Glucose 6-phosphate ketol-isomerase (EC 5.3.1.9), encoded by F553_RS0101795. MetaNetX MNXR69084.
- beta-D-glucose 6-phosphate <=> D-Fructose 6-phosphate in the cytoplasm. beta-D-Glucose 6-phosphate ketol-isomerase (EC 5.3.1.9), encoded by F553_RS0101795. MetaNetX MNXR82946.
- ATP + D-Fructose 6-phosphate => ADP + D-Fructose 1,6-bisphosphate + H+ in the cytoplasm. Phosphofructokinase (EC 2.7.1.11), encoded by F553_RS0101295 or pfkA or pfkA. MetaNetX MNXR102507.
- D-Fructose 1,6-bisphosphate <=> Dihydroxyacetone phosphate + Glyceraldehyde 3-phosphate in the cytoplasm. Fructose-Bisphosphate Aldolase (EC 4.1.2.13), encoded by F553_RS0105345 or fba or F553_RS0102825 or F553_RS0101290 or F553_RS0107525. Rhea 14732; KEGG R01068; MetaNetX MNXR99459.
- Dihydroxyacetone phosphate <=> Glyceraldehyde 3-phosphate in the cytoplasm. Triose-Phosphate Isomerase (EC 5.3.1.1), encoded by F553_RS0105285 or F553_RS0107520 or tpiA. KEGG R01015; MetaNetX MNXR104918.
- Glyceraldehyde 3-phosphate + NAD+ + phosphate <=> 3-Phospho-D-glyceroyl phosphate + H+ + NADH in the cytoplasm. Glyceraldehyde-3-Phosphate Dehydrogenase (EC 1.2.1.12, 1.2.1.59), encoded by gap. Rhea 10303; KEGG R01061; MetaNetX MNXR100040.
- 3-Phospho-D-glyceroyl phosphate + H2O => 3-Phospho-D-glycerate + H+ + phosphate in the cytoplasm. Acylphosphatase (EC 3.6.1.7), encoded by F553_RS0105530. KEGG R01515; MetaNetX MNXR95410.
- 3-Phospho-D-glycerate + ATP <=> 3-Phospho-D-glyceroyl phosphate + ADP in the cytoplasm. Phosphoglycerate Kinase (EC 2.7.2.3), encoded by F553_RS0106610. Rhea 14804; KEGG R01512; MetaNetX MNXR102538.
- D-Glycerate 2-phosphate <=> 3-Phospho-D-glycerate in the cytoplasm. Phosphoglycerate Mutase (EC 5.4.2.1, 5.4.2.11, 5.4.2.12), encoded by gpmI. Rhea 15904; KEGG R01518; MetaNetX MNXR102547.
- D-Fructose 1,6-bisphosphate + H2O => D-Fructose 6-phosphate + phosphate in the cytoplasm. Fructose-Bisphosphatase (EC 3.1.3.11), encoded by F553_RS0100975. MetaNetX MNXR99465.
- D-Glucose 6-phosphate <=> D-Fructose 6-phosphate in the cytoplasm. Glucose-6-Phosphate Isomerase (EC 5.3.1.9), encoded by F553_RS0101795. MetaNetX MNXR102535.
- beta D-Glucose 1-phosphate <=> beta-D-glucose 6-phosphate in the cytoplasm. phosphoglucomutase (EC 5.4.2.2), encoded by F553_RS0108870. MetaNetX MNXR6562.
- D-Glucose 1-phosphate <=> D-Glucose 6-phosphate in the cytoplasm. Phosphoglucomutase (EC 5.4.2.2, 5.4.2.5, 5.4.2.8), no gene assigned. KEGG R08639; MetaNetX MNXR102548.
- H2O + Salicin 6-phosphate => 2-(Hydroxymethyl)phenol + beta-D-glucose 6-phosphate in the cytoplasm. Salicin 6 phosphate glucohydrolase (EC 3.2.1.86), encoded by F553_RS0109795. MetaNetX MNXR54928.
- Arbutin 6-phosphate + H2O => D-Glucose 6-phosphate + Hydroquinone in the cytoplasm. Arbutin 6-phosphate glucohydrolase (EC 3.2.1.86), encoded by F553_RS0109795. MetaNetX MNXR80352.
- Arbutin 6-phosphate + H2O => beta-D-glucose 6-phosphate + Hydroquinone in the cytoplasm. Arbutin 6-phosphate glucohydrolase (EC 3.2.1.86), encoded by F553_RS0109795. MetaNetX MNXR79708.
- Acetate + ATP + CoA => Acetyl-CoA + AMP + Diphosphate in the cytoplasm. Acetyl Coenzyme A Synthetase (EC 6.2.1.1), no gene assigned. Rhea 23179; KEGG R00235; MetaNetX MNXR95413.
- Ethanol + NAD+ <=> Acetaldehyde + H+ + NADH in the cytoplasm. alcohol dehydrogenase (ethanol) (EC 1.1.1.1, 1.1.1.71), encoded by F553_RS0105350. Rhea 25293; KEGG R00754; MetaNetX MNXR95725.
- 6-Phospho-beta-D-glucosyl-(1,4)-D-glucose + H2O => D-Glucose 6-phosphate + D-glucose in the cytoplasm. 6-phospho-beta-glucosidase (EC 3.2.1.86), encoded by F553_RS0109795. MetaNetX MNXR93692.
- beta D-glucose <=> D-glucose in the cytoplasm. aldose 1-epimerase (glucose), reversible (EC 5.1.3.3), encoded by F553_RS0108840. MetaNetX MNXR93728.
- ATP + D-glucose => ADP + D-Glucose 6-phosphate + H+ in the cytoplasm. Hexokinase (D-Glucose:ATP) (EC 2.7.1.1, 2.7.1.2), no gene assigned. Rhea 17828; KEGG R00299; MetaNetX MNXR100612.
- D-Glycerate 2-phosphate <=> H2O + Phosphoenolpyruvate in the cytoplasm. Enolase (EC 4.2.1.11), encoded by eno. Rhea 10167; KEGG R00658; MetaNetX MNXR97932.
- ADP + H+ + Phosphoenolpyruvate => ATP + Pyruvate in the cytoplasm. Pyruvate Kinase (EC 2.7.1.40), encoded by pyk. Rhea 18160; KEGG R00200; MetaNetX MNXR103371.
- L-lactate + NAD+ <=> H+ + NADH + Pyruvate in the cytoplasm. L-Lactate Dehydrogenase (EC 1.1.1.27), encoded by F553_RS0101650 or F553_RS0101945 or F553_RS0100625. Rhea 23447; KEGG R00703; MetaNetX MNXR101040.
- ATP + D-Fructose 1-phosphate => ADP + D-Fructose 1,6-bisphosphate + H+ in the cytoplasm. fructose-1-phosphate kinase (EC 2.7.1.56), encoded by pfkB and unknown gene. MetaNetX MNXR2301.
- ATP + D-Glucose 1-phosphate + H+ => ADP alpha-D-glucoside(2-) + Diphosphate in the cytoplasm. glucose-1-phosphate adenylyltransferase (EC 2.7.7.27), encoded by F553_RS0106000 and glgD. MetaNetX MNXR33815.
- dihydrolipoamide + NAD+ => H+ + lipoamide + NADH in the cytoplasm. pyruvate dehydrogenase (dihydrolipoamide dehydrogenase) (EC 1.8.1.4), encoded by lpdA. MetaNetX MNXR55548.
- ATP + D-Tagatose 6-phosphate => ADP + H+ + D-Tagatose 1,6-biphosphate in the cytoplasm. Phosphofructokinase (EC 2.7.1.11), encoded by (unknown gene and pfkB) or pfkA or F553_RS0101295 or pfkA. MetaNetX MNXR4173.